Steroid biosynthesis - Fusarium verticillioides
KEGG pathway fvr00100
Organism: Fusarium verticillioides (Eukaryotes > Fungi > Ascomycetes > Sordariomycetes)
Derived from the reference map by orthology, which does not show that the pathway is active here.
Class: Metabolism > Lipid metabolism

## Ergocalciferol biosynthesis, FPP => ergosterol/ergocalciferol (module M00102, complete in this genome)
(1) trans,trans-Farnesyl diphosphate => Presqualene diphosphate. 2 trans,trans-Farnesyl diphosphate <=> Diphosphate + Presqualene diphosphate (R00702, EC 2.5.1.21). Catalysed by farnesyl-diphosphate farnesyltransferase: FVEG_03929.
(2) Presqualene diphosphate => Squalene. Presqualene diphosphate + NADPH + H+ <=> Diphosphate + Squalene + NADP+ (R02872, EC 2.5.1.21). Catalysed by farnesyl-diphosphate farnesyltransferase: FVEG_03929.
(3) Squalene => (S)-2,3-Epoxysqualene. Squalene + Oxygen + [Reduced NADPH---hemoprotein reductase] <=> (S)-2,3-Epoxysqualene + [Oxidized NADPH---hemoprotein reductase] + H2O (R02874, EC 1.14.14.17). Catalysed by squalene monooxygenase: FVEG_06181.
(4) (S)-2,3-Epoxysqualene <=> Lanosterol (R03199, EC 5.4.99.7). Catalysed by lanosterol synthase: FVEG_04575.
(5) Lanosterol => 4,4-Dimethyl-5alpha-cholesta-8,14,24-trien-3beta-ol. Lanosterol + 3 [Reduced NADPH---hemoprotein reductase] + 3 Oxygen <=> 4,4-Dimethyl-5alpha-cholesta-8,14,24-trien-3beta-ol + Formate + 3 [Oxidized NADPH---hemoprotein reductase] + 4 H2O (R05640, EC 1.14.14.154). Catalysed by sterol 14alpha-demethylase: FVEG_01123, FVEG_10277, FVEG_12391.
(6) 4,4-Dimethyl-5alpha-cholesta-8,14,24-trien-3beta-ol => 14-Demethyllanosterol. 14-Demethyllanosterol + NADP+ <=> 4,4-Dimethyl-5alpha-cholesta-8,14,24-trien-3beta-ol + NADPH + H+ (R05639, EC 1.3.1.70). Catalysed by Delta14-sterol reductase: FVEG_05520, FVEG_09413.
(7) 14-Demethyllanosterol => 4alpha-Methylzymosterol-4-carboxylate. 14-Demethyllanosterol + 6 Ferrocytochrome b5 + 3 Oxygen + 6 H+ <=> 4alpha-Methylzymosterol-4-carboxylate + 6 Ferricytochrome b5 + 4 H2O (R07509, EC 1.14.18.9). Catalysed by methylsterol monooxygenase: FVEG_06448.
(8) 4alpha-Methylzymosterol-4-carboxylate => 3-Keto-4-methylzymosterol. 4alpha-Methylzymosterol-4-carboxylate + NADP+ <=> 3-Keto-4-methylzymosterol + NADPH + H+ + CO2 (R07494, EC 1.1.1.170). Catalysed by sterol-4alpha-carboxylate 3-dehydrogenase (decarboxylating): FVEG_01330, FVEG_12076.
(9) 3-Keto-4-methylzymosterol => 4alpha-Methylzymosterol. 3-Keto-4-methylzymosterol + NADPH + H+ <=> 4alpha-Methylzymosterol + NADP+ (R07495, EC 1.1.1.270). Catalysed by 3-keto steroid reductase: FVEG_04041.
(10) 4alpha-Methylzymosterol => 4alpha-Carboxy-5alpha-cholesta-8,24-dien-3beta-ol. 4alpha-Methylzymosterol + 6 Ferrocytochrome b5 + 3 Oxygen + 6 H+ <=> 4alpha-Carboxy-5alpha-cholesta-8,24-dien-3beta-ol + 6 Ferricytochrome b5 + 4 H2O (R12403, EC 1.14.18.9). Catalysed by methylsterol monooxygenase: FVEG_06448.
(11) 4alpha-Carboxy-5alpha-cholesta-8,24-dien-3beta-ol => Zymosterone. 4alpha-Carboxy-5alpha-cholesta-8,24-dien-3beta-ol + NADP+ <=> Zymosterone + NADPH + H+ + CO2 (R12404, EC 1.1.1.170). Catalysed by sterol-4alpha-carboxylate 3-dehydrogenase (decarboxylating): FVEG_01330, FVEG_12076.
(12) Zymosterone => Zymosterol. Zymosterone + NADPH + H+ <=> Zymosterol + NADP+ (R12405, EC 1.1.1.270). Catalysed by 3-keto steroid reductase: FVEG_04041.
(13) Zymosterol => Fecosterol. S-Adenosyl-L-methionine + Zymosterol <=> S-Adenosyl-L-homocysteine + Fecosterol (R04427, EC 2.1.1.41). Catalysed by sterol 24-C-methyltransferase: FVEG_05904, FVEG_13091.
(14) Fecosterol <=> Episterol (R07497). Catalysed by C-8 sterol isomerase: FVEG_07949.
(15) Episterol => 5-Dehydroepisterol. Episterol + 2 Ferrocytochrome b5 + Oxygen + 2 H+ <=> 5-Dehydroepisterol + 2 Ferricytochrome b5 + 2 H2O (R07491, EC 1.14.19.20). Catalysed by Delta7-sterol 5-desaturase: FVEG_06768, FVEG_09178.
(16) 5-Dehydroepisterol => Ergosta-5,7,22,24(28)-tetraen-3beta-ol. 5-Dehydroepisterol + NADPH + H+ + Oxygen <=> Ergosta-5,7,22,24(28)-tetraen-3beta-ol + NADP+ + 2 H2O (R07506, EC 1.14.19.41). Catalysed by sterol 22-desaturase: FVEG_07284, FVEG_08786.
(17) Ergosta-5,7,22,24(28)-tetraen-3beta-ol => Ergosterol. Ergosterol + NADP+ <=> Ergosta-5,7,22,24(28)-tetraen-3beta-ol + NADPH + H+ (R05641, EC 1.3.1.71). Catalysed by Delta24(24(1))-sterol reductase: FVEG_02775.
(18) Ergosterol => Vitamin D2. Ergosterol + hn <=> Vitamin D2 (R03677). Non-enzymatic.

## Cholesterol biosynthesis, FPP => cholesterol (module M00101, partly present)
(1) trans,trans-Farnesyl diphosphate => Presqualene diphosphate. Reaction R00702 (FVEG_03929), as in step 1 of module M00102.
(2) Presqualene diphosphate => Squalene. Reaction R02872 (FVEG_03929), as in step 2 of module M00102.
(3) Squalene => (S)-2,3-Epoxysqualene. Reaction R02874 (FVEG_06181), as in step 3 of module M00102.
(4) (S)-2,3-Epoxysqualene => Lanosterol. Reaction R03199 (FVEG_04575), as in step 4 of module M00102.
(5) Lanosterol => 4,4-Dimethyl-5alpha-cholesta-8,14,24-trien-3beta-ol. Reaction R05640 (FVEG_01123, FVEG_10277, FVEG_12391), as in step 5 of module M00102.
(6) 4,4-Dimethyl-5alpha-cholesta-8,14,24-trien-3beta-ol => 14-Demethyllanosterol. Reaction R05639 (FVEG_05520, FVEG_09413), as in step 6 of module M00102.
(7) 14-Demethyllanosterol => 4alpha-Methylzymosterol-4-carboxylate. Reaction R07509 (FVEG_06448), as in step 7 of module M00102.
(8) 4alpha-Methylzymosterol-4-carboxylate => 3-Keto-4-methylzymosterol. Reaction R07494 (FVEG_01330, FVEG_12076), as in step 8 of module M00102.
(9) 3-Keto-4-methylzymosterol => 4alpha-Methylzymosterol. Reaction R07495 (FVEG_04041), as in step 9 of module M00102.
(10) 4alpha-Methylzymosterol => 4alpha-Carboxy-5alpha-cholesta-8,24-dien-3beta-ol. Reaction R12403 (FVEG_06448), as in step 10 of module M00102.
(11) 4alpha-Carboxy-5alpha-cholesta-8,24-dien-3beta-ol => Zymosterone. Reaction R12404 (FVEG_01330, FVEG_12076), as in step 11 of module M00102.
(12) Zymosterone => Zymosterol. Reaction R12405 (FVEG_04041), as in step 12 of module M00102.
(13) Zymosterol <=> 5alpha-Cholest-8-en-3beta-ol. Zymosterol + NADPH + H+ <=> 5alpha-Cholest-8-en-3beta-ol + NADP+ (R07498, EC 1.3.1.72). Catalysed by Delta24-sterol reductase: FVEG_03845, FVEG_04514.
(14) 5alpha-Cholest-8-en-3beta-ol => Lathosterol. Lathosterol <=> 5alpha-Cholest-8-en-3beta-ol (R03353, EC 5.3.3.5). Catalysed by cholestenol Delta-isomerase: FVEG_07039, FVEG_11622, FVEG_17062.
(15) Lathosterol => 7-Dehydrocholesterol. Lathosterol + 2 Ferrocytochrome b5 + Oxygen + 2 H+ <=> 7-Dehydrocholesterol + 2 Ferricytochrome b5 + 2 H2O (R07215, EC 1.14.19.20). Catalysed by Delta7-sterol 5-desaturase: FVEG_06768, FVEG_09178.
(16) 7-Dehydrocholesterol => Cholesterol. Cholesterol + NAD+ <=> 7-Dehydrocholesterol + NADH + H+ (R01451, EC 1.3.1.21). Catalysed by 7-dehydrocholesterol reductase: FVEG_13662. Alternatively: Cholesterol + NADP+ <=> 7-Dehydrocholesterol + NADPH + H+ (R01456, EC 1.3.1.21). Catalysed by 7-dehydrocholesterol reductase: FVEG_13662.

## Further reactions
Cycloartenol => 24-Methylidenecycloartanol. Cycloartenol + S-Adenosyl-L-methionine <=> 24-Methylidenecycloartanol + S-Adenosyl-L-homocysteine (R07481, EC 2.1.1.41). Catalysed by sterol 24-C-methyltransferase: FVEG_05904, FVEG_13091.
Obtusifoliol => 4alpha-Methyl-5alpha-ergosta-8,14,24(28)-trien-3beta-ol. Obtusifoliol + 3 [Reduced NADPH---hemoprotein reductase] + 3 Oxygen <=> 4alpha-Methyl-5alpha-ergosta-8,14,24(28)-trien-3beta-ol + Formate + 3 [Oxidized NADPH---hemoprotein reductase] + 4 H2O (R05731, EC 1.14.14.154). Catalysed by sterol 14alpha-demethylase: FVEG_01123, FVEG_10277, FVEG_12391.
4alpha-Methyl-5alpha-ergosta-8,14,24(28)-trien-3beta-ol => 4alpha-Methylfecosterol. 4alpha-Methyl-5alpha-ergosta-8,14,24(28)-trien-3beta-ol + NADPH + H+ <=> 4alpha-Methylfecosterol + NADP+ (R07483, EC 1.3.1.70). Catalysed by Delta14-sterol reductase: FVEG_05520, FVEG_09413.
4alpha-Methylfecosterol <=> 24-Methylenelophenol (R07484, EC 5.3.3.5). Catalysed by cholestenol Delta-isomerase: FVEG_07039, FVEG_11622, FVEG_17062.
Delta7-Avenasterol => 5-Dehydroavenasterol. Delta7-Avenasterol + 2 Ferrocytochrome b5 + Oxygen + 2 H+ <=> 5-Dehydroavenasterol + 2 Ferricytochrome b5 + 2 H2O (R07486, EC 1.14.19.20). Catalysed by Delta7-sterol 5-desaturase: FVEG_06768, FVEG_09178.
5-Dehydroavenasterol <=> Isofucosterol (R07487, EC 1.3.1.21). Catalysed by 7-dehydrocholesterol reductase: FVEG_13662.
Isofucosterol => beta-Sitosterol. Isofucosterol + NADPH + H+ <=> beta-Sitosterol + NADP+ (R07488, EC 1.3.1.-). Catalysed by Delta24-sterol reductase: FVEG_03845, FVEG_04514.
5-Dehydroepisterol <=> 24-Methylenecholesterol (R07492, EC 1.3.1.21). Catalysed by 7-dehydrocholesterol reductase: FVEG_13662.
24-Methylenecholesterol => Campesterol. 24-Methylenecholesterol + NADPH + H+ <=> Campesterol + NADP+ (R07493, EC 1.3.1.-). Catalysed by Delta24-sterol reductase: FVEG_03845, FVEG_04514.
Episterol => 5,7,24(28)-Ergostatrienol. Episterol + 2 Ferrocytochrome b5 + Oxygen + 2 H+ <=> 5,7,24(28)-Ergostatrienol + 2 Ferricytochrome b5 + 2 H2O (R07505). Catalysed by Delta7-sterol 5-desaturase: FVEG_06768, FVEG_09178.
24-Methylenecholesterol => 24-epi-Campesterol. 24-Methylenecholesterol + NADPH + H+ <=> 24-epi-Campesterol + NADP+ (R11096, EC 1.3.1.-). Catalysed by Delta24-sterol reductase: FVEG_03845, FVEG_04514.
Lanosterol <=> 24,25-Dihydrolanosterol. Lanosterol + NADPH + H+ <=> 24,25-Dihydrolanosterol + NADP+ (R03689, EC 1.3.1.72). Catalysed by Delta24-sterol reductase: FVEG_03845, FVEG_04514.
Lanosterol => 4,4-Dimethyl-5alpha-cholesta-8,14,24-trien-3beta-ol. Lanosterol + 6 Reduced ferredoxin + 6 H+ + 3 Oxygen <=> 4,4-Dimethyl-5alpha-cholesta-8,14,24-trien-3beta-ol + Formate + 6 Oxidized ferredoxin + 4 H2O (R12323, EC 1.14.15.36). Catalysed by sterol 14alpha-demethylase: FVEG_01123, FVEG_10277, FVEG_12391.
14-Demethyllanosterol <=> 4,4-Dimethyl-5alpha-cholesta-8-en-3beta-ol. 14-Demethyllanosterol + NADPH + H+ <=> 4,4-Dimethyl-5alpha-cholesta-8-en-3beta-ol + NADP+ (R07499, EC 1.3.1.72). Catalysed by Delta24-sterol reductase: FVEG_03845, FVEG_04514.
Zymosterol <=> 5alpha-Cholesta-7,24-dien-3beta-ol (R04804, EC 5.3.3.5). Catalysed by cholestenol Delta-isomerase: FVEG_07039, FVEG_11622, FVEG_17062.
7-Dehydrodesmosterol <=> 7-Dehydrocholesterol. 7-Dehydrodesmosterol + NADPH + H+ <=> 7-Dehydrocholesterol + NADP+ (R07507, EC 1.3.1.72). Catalysed by Delta24-sterol reductase: FVEG_03845, FVEG_04514.
Lathosterol <=> 5alpha-Cholesta-7,24-dien-3beta-ol. Lathosterol + NADP+ <=> 5alpha-Cholesta-7,24-dien-3beta-ol + NADPH + H+ (R05703, EC 1.3.1.72). Catalysed by Delta24-sterol reductase: FVEG_03845, FVEG_04514.
Cholesterol <=> Desmosterol. Cholesterol + NADP+ <=> Desmosterol + H+ + NADPH (R01457, EC 1.3.1.72). Catalysed by Delta24-sterol reductase: FVEG_03845, FVEG_04514.
Cholesterol <=> Cholesterol ester. Acyl-CoA + Cholesterol <=> CoA + Cholesterol ester (R01461, EC 2.3.1.26). Catalysed by sterol O-acyltransferase: FVEG_02575, FVEG_07471.
Cholesterol ester => Cholesterol. Cholesterol ester + H2O <=> Cholesterol + Fatty acid (R01462, EC 3.1.1.13). Catalysed by lysosomal acid lipase/cholesteryl ester hydrolase: FVEG_02257; TAG lipase / steryl ester hydrolase / phospholipase A2 / LPA acyltransferase: FVEG_12734.

## Compounds on the reference map, across all species
Cholesterol; trans,trans-Farnesyl diphosphate; Squalene; (S)-2,3-Epoxysqualene; 7-Dehydrocholesterol; Lathosterol; Calcidiol; Calcitriol; Ergosterol; Lanosterol; beta-Sitosterol; Campesterol; Desmosterol; Cycloartenol; Obtusifoliol; Cycloeucalenol; Cholesterol ester; Presqualene diphosphate; 5alpha-Cholest-8-en-3beta-ol; Fecosterol; 4alpha-Methylzymosterol; 7-Dehydrodesmosterol; 14-Demethyllanosterol; 24,25-Dihydrolanosterol; Zymosterol; 5alpha-Cholesta-7,24-dien-3beta-ol; Ergosta-5,7,22,24(28)-tetraen-3beta-ol; Vitamin D2; Stigmasterol; Vitamin D3; Secalciferol; Brassicasterol; Isofucosterol; 24-Methylidenecycloartanol; 4,4-Dimethyl-5alpha-cholesta-8,14,24-trien-3beta-ol; 4alpha-Methyl-5alpha-ergosta-8,14,24(28)-trien-3beta-ol; 24-Methylenelophenol; 24-Ethylidenelophenol; 4alpha-Methylfecosterol; Episterol; 5-Dehydroepisterol; 24-Methylenecholesterol; Delta7-Avenasterol; 5-Dehydroavenasterol; 4alpha-Methylzymosterol-4-carboxylate; 3-Keto-4-methylzymosterol; 4,4-Dimethyl-5alpha-cholesta-8-en-3beta-ol; Calcitetrol; 24-epi-Campesterol; 4alpha-Carboxy-5alpha-cholesta-8,24-dien-3beta-ol; 3beta-Hydroxy-4beta,14alpha-dimethyl-9beta,19-cyclo-5alpha-ergost-24(24(1))-en-4alpha-carboxylate; 3beta-Hydroxyergosta-7,24(24(1))-dien-4alpha-carboxylate; 4alpha-Carboxy-stigmasta-7,24(24(1))-dien-3beta-ol; Cycloeucalenone; Episterone; Avenastenone; Zymosterone

## Modules complete in this genome
Ergocalciferol biosynthesis, FPP => ergosterol/ergocalciferol (M00102)

## Related pathways
Terpenoid backbone biosynthesis
